A KEGG organism pathway
Organism: Brucella melitensis bv. 1 16M (Prokaryotes > Bacteria > Alphaproteobacteria > Brucella)
Derived from the reference map by orthology, which does not show that the pathway is active here.

## Reaction sequence 1 (genes listed for only part of it)
1) L-Glutamate => 4-Aminobutanoate. Reaction R00261. No gene is listed for this step.
2) 4-Aminobutanoate <=> Succinate semialdehyde. 4-Aminobutanoate + Pyruvate <=> Succinate semialdehyde + L-Alanine (R10178, EC 2.6.1.96). Catalysed by 4-aminobutyrate---pyruvate transaminase: DK63_1728.
3) Succinate semialdehyde => Succinate. Succinate semialdehyde + NAD+ + H2O <=> Succinate + NADH + H+ (R00713, EC 1.2.1.16). Catalysed by succinate-semialdehyde dehydrogenase / glutarate-semialdehyde dehydrogenase: DK63_3057, DK63_2379, DK63_1044. Alternatively: Succinate semialdehyde + NADP+ + H2O <=> Succinate + NADPH + H+ (R00714, EC 1.2.1.16, 1.2.1.79). Catalysed by succinate-semialdehyde dehydrogenase / glutarate-semialdehyde dehydrogenase: DK63_3057, DK63_2379, DK63_1044.

## Reaction sequence 2 (genes listed for only part of it)
1) Acetyl-CoA <=> Acetoacetyl-CoA. 2 Acetyl-CoA <=> CoA + Acetoacetyl-CoA (R00238, EC 2.3.1.9). Catalysed by acetyl-CoA C-acetyltransferase: DK63_2430, phbA (DK63_1158), DK63_2747.
2) Acetoacetyl-CoA + Acetyl-CoA => (S)-3-Hydroxy-3-methylglutaryl-CoA. Reaction R01978. No gene is listed for this step.
3) (S)-3-Hydroxy-3-methylglutaryl-CoA => Acetoacetate + Acetyl-CoA. (S)-3-Hydroxy-3-methylglutaryl-CoA <=> Acetyl-CoA + Acetoacetate (R01360, EC 4.1.3.4). Catalysed by hydroxymethylglutaryl-CoA lyase: DK63_1562.
4) Acetoacetate <=> (R)-3-Hydroxybutanoate. (R)-3-Hydroxybutanoate + NAD+ <=> Acetoacetate + NADH + H+ (R01361, EC 1.1.1.30). Catalysed by 3-hydroxybutyrate dehydrogenase: DK63_1164.
5) From the product of step 3: Acetoacetate => Acetone. Reaction R01366. No gene is listed for this step.

## Further reactions
Acetoacetate => Acetoacetyl-CoA. ATP + Acetoacetate + CoA <=> AMP + Diphosphate + Acetoacetyl-CoA (R01357, EC 6.2.1.16). Catalysed by acetoacetyl-CoA synthetase: DK63_1566, DK63_1567.
Succinate <=> Fumarate. Quinone + Succinate <=> Hydroquinone + Fumarate (R02164, EC 1.3.5.1). Catalysed by succinate dehydrogenase flavoprotein subunit: sdhA (DK63_1274); succinate dehydrogenase iron-sulfur subunit: DK63_1273; succinate dehydrogenase cytochrome b subunit: sdhC (DK63_1276); succinate dehydrogenase membrane anchor subunit: sdhD (DK63_1275).
Pyruvate => (S)-2-Acetolactate. (S)-2-Acetolactate + CO2 <=> 2 Pyruvate (R00226, EC 2.2.1.6). Catalysed by acetolactate synthase I/II/III large subunit: DK63_2888, ilvB (DK63_808); acetolactate synthase I/III small subunit: ilvN (DK63_807).
Butanoyl-CoA => Crotonoyl-CoA. Butanoyl-CoA + FAD <=> FADH2 + Crotonoyl-CoA (R01175, EC 1.3.8.1). Catalysed by butyryl-CoA dehydrogenase: DK63_2428.
Crotonoyl-CoA <=> (S)-3-Hydroxybutanoyl-CoA. (S)-3-Hydroxybutanoyl-CoA <=> Crotonoyl-CoA + H2O (R03026, EC 4.2.1.150, 4.2.1.17). Catalysed by enoyl-CoA hydratase: DK63_1546, DK63_3046, DK63_2235; short-chain-enoyl-CoA hydratase: DK63_1411; 3-hydroxyacyl-CoA dehydrogenase / enoyl-CoA hydratase / 3-hydroxybutyryl-CoA epimerase: DK63_2746.
(S)-3-Hydroxybutanoyl-CoA <=> Acetoacetyl-CoA. (S)-3-Hydroxybutanoyl-CoA + NAD+ <=> Acetoacetyl-CoA + NADH + H+ (R01975, EC 1.1.1.35). Catalysed by 3-hydroxyacyl-CoA dehydrogenase / enoyl-CoA hydratase / 3-hydroxybutyryl-CoA epimerase: DK63_2746.
(S)-3-Hydroxybutanoyl-CoA <=> Acetoacetyl-CoA. (S)-3-Hydroxybutanoyl-CoA + NADP+ <=> Acetoacetyl-CoA + NADPH + H+ (R01976, EC 1.1.1.157). Catalysed by 3-hydroxybutyryl-CoA dehydrogenase: DK63_2236, DK63_3047, DK63_1334.
(S)-3-Hydroxybutanoyl-CoA <=> (R)-3-Hydroxybutanoyl-CoA (R03276, EC 5.1.2.3). Catalysed by 3-hydroxyacyl-CoA dehydrogenase / enoyl-CoA hydratase / 3-hydroxybutyryl-CoA epimerase: DK63_2746.
Succinyl-CoA <=> Succinate. Succinyl-CoA + Acetate <=> Acetyl-CoA + Succinate (R10343, EC 2.8.3.18). Catalysed by succinyl-CoA:acetate CoA-transferase: DK63_494.

This pathway is Butanoate metabolism - Brucella melitensis bv. 1 16M.
KEGG pathway bmel00650
Class: Metabolism > Carbohydrate metabolism
